MapMan bin: Secondary metabolism > terpenoids > mevalonate pathway > 3-hydroxy-3-methylglutaryl-CoA synthase
Species: Acer truncatum
Database: MapMan bin assignment (PLAZA 5.0)
Identifier: 9.1.1.2
Parent bin: Secondary metabolism > terpenoids > mevalonate pathway

Genes assigned to this bin (2):
- Atru.chr1.548
- Atru.chr9.1517
